MapMan bin: Coenzyme metabolism > thiamine pyrophosphate biosynthesis > hydroxymethylpyrimidine diphosphate biosynthesis > bifunctional hydroxymethylpyrimidine kinase and thiamine-phosphate diphosphorylase (Th1)
Species: Setaria italica
Database: MapMan bin assignment (PLAZA 5.0)
Identifier: 7.2.1.2
Parent bin: Coenzyme metabolism > thiamine pyrophosphate biosynthesis > hydroxymethylpyrimidine diphosphate biosynthesis

Genes assigned to this bin (1):
- Seita.7G277300
